Flp/Tad pili in Variibacter gotjawalensis GJW-30

Genome GCF_002355335.1 (Alphaproteobacteria); 10 of 12 orthologous groups present.

- CpaA, Flp/Tad pilus assembly peptidase CpaA/TadV (COG4960): GJW30_RS01655 (WP_096358596.1, 168 aa)
- CpaB, Flp/Tad pilus assembly protein CpaB/RcpC (COG3745): GJW30_RS01650 (WP_096350864.1, 261 aa)
- CpaC, Flp/Tad pilus assembly secretin CpaC/RcpA (COG4964): GJW30_RS01645 (WP_096350861.1, 468 aa), GJW30_RS01670 (WP_245408621.1, 154 aa)
- CpaE, Flp/Tad pilus assembly ATPase CpaE/TadZ, contains N-terminal REC/TadZ_N domain (COG4963): GJW30_RS01635 (WP_096350856.1, 423 aa)
- CpaF, Flp/Tad pilus assembly ATPase CpaF/TadA (COG4962): GJW30_RS01630 (WP_245408768.1, 453 aa)
- Flp, Flp/Tad pilus pilin protein Flp (COG3847): GJW30_RS01660 (WP_096350866.1, 53 aa), GJW30_RS01665 (WP_096358597.1, 54 aa), GJW30_RS12805 (WP_096355912.1, 53 aa), GJW30_RS15645 (WP_096356939.1, 54 aa)
- TadB, Flp/Tad pilus assembly platform protein TadB (COG4965): GJW30_RS01625 (WP_096350854.1, 326 aa)
- TadC, Flp/Tad pilus assembly platform protein TadC (COG2064): GJW30_RS01620 (WP_096350848.1, 324 aa)
- TadD, Flp/Tad pilus assembly pilotin TadD, contains TPR repeats (COG5010): GJW30_RS01615 (WP_096350845.1, 267 aa), GJW30_RS07925 (WP_096358720.1, 589 aa), GJW30_RS09610 (WP_245408712.1, 569 aa)
- TadE, Flp/Tad pilus assembly protein TadE/TadG (TadG includes C-terminal von Willebrand factor A (vWFA) domain) (COG4961): GJW30_RS01675 (WP_096350872.1, 224 aa), GJW30_RS01680 (WP_157746672.1, 184 aa), GJW30_RS16820 (WP_096357372.1, 445 aa), GJW30_RS16825 (WP_157746773.1, 447 aa)
Not found in this genome: RcpB (COG6008), TadF (COG6007)
